AGORA2 Brochothrix thermosphacta DSM 20171: NAD metabolism
Organism: Brochothrix thermosphacta DSM 20171
12 reactions and 11 genes.

reaction | equation | compartment | EC | gene rule | PMID
NADK: NAD Kinase | ATP + NAD+ => ADP + H+ + NADP+ | cytosol | 2.7.1.23 | g.240107.CDS.2084 | -
NADK2: NAD kinase (dTTP) | dTTP + NAD+ => dTDP + H+ + NADP+ | cytosol | 2.7.1.23 | g.240107.CDS.2084 | -
NMNAT: nicotinamide-nucleotide adenylyltransferase | ATP + H+ + NMN => NAD+ + Diphosphate | cytosol | 2.7.7.1, 2.7.7.18 | g.240107.CDS.744 or g.240107.CDS.1364 | -
NMNPH: NMN phosphatase | ADP + H+ + NMN => ATP + N-Ribosylnicotinamide | cytosol | 3.1.3.2 | g.240107.CDS.744 or g.240107.CDS.1548 | -
PNP: Purine-Nucleoside Phosphorylase | phosphate + N-Ribosylnicotinamide <=> H+ + Nicotinamide + alpha-D-Ribose 1-phosphate | cytosol | 2.4.2.-, 2.4.2.1 | g.240107.CDS.832 or g.240107.CDS.2222 or g.240107.CDS.1429 | -
NNAM: nicotinamidase | H2O + Nicotinamide => Nicotinate + Ammonium | cytosol | 3.5.1.19 | g.240107.CDS.1722 | -
NAPRT: NAPRTase | H+ + Nicotinate + 5-Phospho-alpha-D-ribose 1-diphosphate => Nicotinate D-ribonucleotide + Diphosphate | cytosol | 2.4.2.11 | g.240107.CDS.355 | -
NNATr: Nicotinate-Nucleotide Adenylyltransferase | ATP + H+ + Nicotinate D-ribonucleotide => Deamino-NAD+ + Diphosphate | cytosol | 2.7.7.1, 2.7.7.18 | g.240107.CDS.1364 or g.240107.CDS.1364 | -
NADS1: NAD synthase (nh3) | ATP + Deamino-NAD+ + Ammonium => AMP + H+ + NAD+ + Diphosphate | cytosol | 6.3.1.5, 6.3.5.1 | g.240107.CDS.378 | -
NNDMBRT: Nicotinate-nucleotide dimethylbenzimidazole phosphoribosyltransferase | 5,6-Dimethylbenzimidazole + Nicotinate D-ribonucleotide => N1-(5-Phospho-alpha-D-ribosyl)-5,6-dimethylbenzimidazole + H+ + Nicotinate | cytosol | 2.4.2.21 | - | -
NP1_r: nucleotide phosphatase | H+ + Nicotinate + alpha-D-Ribose 1-phosphate <=> Nicotinate D-ribonucleoside + phosphate | cytosol | 2.4.2.1 | g.240107.CDS.1429 or g.240107.CDS.2222 or g.240107.CDS.832 | -
NNDPR: Nicotinate-Nucleotide Diphosphorylase (Carboxylating) | 2 H+ + 5-Phospho-alpha-D-ribose 1-diphosphate + quinolinate(2-) => CO2 + Nicotinate D-ribonucleotide + Diphosphate | cytosol | 2.4.2.19 | g.240107.CDS.472 | -

Genes: g.240107.CDS.2084, g.240107.CDS.378, g.240107.CDS.355, g.240107.CDS.744, g.240107.CDS.1364, g.240107.CDS.1548, g.240107.CDS.1722, g.240107.CDS.472, g.240107.CDS.1429, g.240107.CDS.2222, g.240107.CDS.832